# Echdc1
Organism: Mus musculus (translated from human by orthology)
Evidence: text mining, prediction, high-throughput screens or automatic expansion of pathway diagrams; not curated as such by hand
Identifier: Q9D9V3
Protein name: Ethylmalonyl-CoA decarboxylase

Text-mined or predicted regulation:
1. Transcription factors without a cited paper, each regulates transcription of Echdc1: Cebpa, Ctcf, E2f1, E2f4, Ets1, Foxa1, Hnf4a, Mitf, Spi1, Stat1, Tfap2c [PAZAR, DoRothEA confidence D]